Pathway: Fluorobenzoate degradation - Jatrophihabitans sp. GAS493
KEGG pathway jat00364
Organism: Jatrophihabitans sp. GAS493 (Prokaryotes > Bacteria > Actinomycetota > Jatrophihabitans)
Genes are placed on KEGG's reference pathway by orthology. The organism may not use every step.
Only part of this genome's gene assignments is listed here.
Class: Metabolism > Xenobiotics biodegradation and metabolism

## Reactions
- 5-Fluoromuconolactone => 2-Maleylacetate. 5-Fluoromuconolactone + H2O <=> 2-Maleylacetate + Hydrofluoric acid (R08120, EC 3.1.1.45). Catalysed by carboxymethylenebutenolidase: SAMN05892883_3051.
- 4-Fluoromuconolactone => 2-Maleylacetate. 4-Fluoromuconolactone + H2O <=> 2-Maleylacetate + Hydrofluoric acid (R08121, EC 3.1.1.45). Catalysed by carboxymethylenebutenolidase: SAMN05892883_3051.
